Histidine metabolism in Lachnospiraceae nov ERR1204064
Subsystem of AGORA2 Lachnospiraceae nov ERR1204064, a genome-scale metabolic model of Lachnospiraceae nov ERR1204064, version 2.01. It holds 11 reactions and 11 genes.
Reactions are grouped by the subsystem they have in other AGORA2 strains.

1. ATP phosphoribosyltransferase (ATPPRT), EC 2.4.2.17
   ATP + 5-Phospho-alpha-D-ribose 1-diphosphate -> Diphosphate + 1-(5-Phosphoribosyl)-ATP  (cytoplasm)
   Genes: ERR1204064.contigs.RAST.CDS.767 or (ERR1204064.contigs.RAST.CDS.766 and unknown gene)

2. phosphoribosyl-ATP pyrophosphatase (PRATPP), EC 3.6.1.31
   H2O + 1-(5-Phosphoribosyl)-ATP -> H+ + Diphosphate + 1-(5-Phosphoribosyl)-AMP  (cytoplasm)
   Genes: ERR1204064.contigs.RAST.CDS.770 and ERR1204064.contigs.RAST.CDS.770

3. phosphoribosyl-AMP cyclohydrolase (PRAMPC), EC 3.5.4.19
   H2O + 1-(5-Phosphoribosyl)-AMP -> 1-(5-Phosphoribosyl)-5-[(5-phosphoribosylamino)methylideneamino]imidazole-4-carboxamide  (cytoplasm)
   Genes: ERR1204064.contigs.RAST.CDS.770 and ERR1204064.contigs.RAST.CDS.770

4. 1-(5-phosphoribosyl)-5-[(5-phosphoribosylamino)methylideneamino)imidazole-4-carboxamide isomerase (PRMICI), EC 5.3.1.16
   1-(5-Phosphoribosyl)-5-[(5-phosphoribosylamino)methylideneamino]imidazole-4-carboxamide <-> 5-[(5-phospho-1-deoxyribulos-1-ylamino)methylideneamino]-1-(5-phosphoribosyl)imidazole-4-carboxamide  (cytoplasm)
   Genes: ERR1204064.contigs.RAST.CDS.3523 or ERR1204064.contigs.RAST.CDS.770

5. Imidazole-glycerol-3-phosphate synthase (IG3PS), EC 2.4.2.-
   L-glutamine + 5-[(5-phospho-1-deoxyribulos-1-ylamino)methylideneamino]-1-(5-phosphoribosyl)imidazole-4-carboxamide -> 5-Amino-1-(5-Phospho-D-ribosyl)imidazole-4-carboxamide + D-erythro-1-(Imidazol-4-yl)glycerol 3-phosphate + L-glutamate + H+  (cytoplasm)
   Genes: ERR1204064.contigs.RAST.CDS.1125 and ERR1204064.contigs.RAST.CDS.1124

6. imidazoleglycerol-phosphate dehydratase (IGPDH), EC 4.2.1.19
   D-erythro-1-(Imidazol-4-yl)glycerol 3-phosphate -> H2O + 3-(Imidazol-4-yl)-2-oxopropyl phosphate  (cytoplasm)
   Genes: ERR1204064.contigs.RAST.CDS.769

7. Histidinol-phosphate aminotransferase (EC 2.6.1.9) (HSTPTr)
   2-Oxoglutarate + L-Histidinol phosphate <-> L-glutamate + 3-(Imidazol-4-yl)-2-oxopropyl phosphate  (cytoplasm)
   Genes: unknown gene and ERR1204064.contigs.RAST.CDS.2788

8. histidinol-phosphatase (HISTP), EC 3.1.3.15
   H2O + L-Histidinol phosphate -> L-Histidinol + phosphate  (cytoplasm)
   Genes: ERR1204064.contigs.RAST.CDS.3813

9. L-histidinol:NAD+ oxidoreductase (HISTDOX)
   L-Histidinol + NAD+ <-> H+ + L-Histidinal + NADH  (cytoplasm)
   Genes: ERR1204064.contigs.RAST.CDS.768

10. L-histidinal:NAD+ oxidoreductase (HISTLOX)
   H2O + L-Histidinal + NAD+ -> 2 H+ + L-histidine + NADH  (cytoplasm)
   Genes: ERR1204064.contigs.RAST.CDS.768

11. Imidazole Acetaldeyde Dehydrogenase (IMACTD), EC 1.2.1.3
   H2O + imidazole-4-acetaldehyde + NAD+ -> 2 H+ + imidazol-4-ylacetate + NADH  (cytoplasm)
   Genes: ERR1204064.contigs.RAST.CDS.2612

Genes: ERR1204064.contigs.RAST.CDS.767, ERR1204064.contigs.RAST.CDS.766, ERR1204064.contigs.RAST.CDS.768, ERR1204064.contigs.RAST.CDS.3813, ERR1204064.contigs.RAST.CDS.2788, ERR1204064.contigs.RAST.CDS.1125, ERR1204064.contigs.RAST.CDS.1124, ERR1204064.contigs.RAST.CDS.769, ERR1204064.contigs.RAST.CDS.2612, ERR1204064.contigs.RAST.CDS.770, ERR1204064.contigs.RAST.CDS.3523